NAD(+) biosynthesis in Pseudacidovorax intermedius

Class: Cofactor biosynthesis. Proteins placed by automatic annotation (unreviewed entries).

Sub-pathway: iminoaspartate from L-aspartate (dehydrogenase route)
Step 1 of 1: aspartate dehydrogenase (EC 1.4.1.21). Genes: nadX (DFR41_11396, A0A370F765)
  L-aspartate + NADP(+) + H2O = oxaloacetate + NH4(+) + NADPH + H(+) [RHEA:11784]
  L-aspartate + NAD(+) + H2O = oxaloacetate + NH4(+) + NADH + H(+) [RHEA:11788]
Step 1 of 1: aspartate dehydrogenase (EC 1.4.1.21). Genes: nadX (NS331_22825, A0A147GM85)
  L-aspartate + NAD(+) + H2O = oxaloacetate + NH4(+) + NADH + H(+) [RHEA:11788]
  L-aspartate + NADP(+) + H2O = oxaloacetate + NH4(+) + NADPH + H(+) [RHEA:11784]

Sub-pathway: nicotinate D-ribonucleotide from nicotinate
Step 1 of 1: nicotinate phosphoribosyltransferase (EC 6.3.4.21). Genes: pncB (NS331_21270, A0A147GNA2), pncB (DFR41_106136, A0A370FFF9)
  5-phospho-alpha-D-ribose 1-diphosphate + nicotinate + ATP + H2O = nicotinate beta-D-ribonucleotide + ADP + phosphate + diphosphate [RHEA:36163]

Sub-pathway: deamido-NAD(+) from nicotinate D-ribonucleotide
Step 1 of 1: nicotinate-nucleotide adenylyltransferase (EC 2.7.7.18). Genes: nadD (NS331_04325, A0A147H7P2), nadD (DFR41_11599, A0A370F4S1)
  nicotinate beta-D-ribonucleotide + ATP + H(+) = deamido-NAD(+) + diphosphate [RHEA:22860]

Sub-pathway: NAD(+) from deamido-NAD(+) (L-Gln route)
Step 1 of 1: NAD(+) synthase (glutamine-hydrolyzing) (EC 6.3.5.1). Genes: nadE (NS331_20355, A0A147GP20), nadE (DFR41_101441, A0A370FNL0)
  deamido-NAD(+) + L-glutamine + ATP + H2O = L-glutamate + AMP + diphosphate + NAD(+) + H(+) [RHEA:24384]
